Beta-alanine betaine biosynthesis

Organism: Malus domestica
Source: Plant Reactome R-MDO-1119528; GO: amino-acid betaine biosynthetic process (GO:0006578)

Inferred computationally, by protein orthology, from the curated rice pathway; names of forms and residue numbers follow that pathway's proteins.

Parent pathway: Amino acid biosynthesis

Steps in order:

1. Beta-alanine methylation
Inputs: AdoMet + b-Ala
Outputs: N-methyl-beta-alanine + AdoHcy
Location: cytosol
Catalyst: LOC103449972, amine N-methyltransferase activity (EC 2.1.1.49)
Where:
  AdoMet = S-adenosyl-L-methionine zwitterion
  b-Ala = beta-alanine zwitterion
  AdoHcy = S-adenosyl-L-homocysteine zwitterion
Follows, from another pathway: Conversion of 3-aminopropionaldehyde to beta-alanine (in Beta-alanine biosynthesis I)
Leads to: step 2

2. N-methyl-beta-alanine methylation
Inputs: N-methyl-beta-alanine + AdoMet
Outputs: N,N-dimethyl-beta-alanine + AdoHcy
Location: cytosol
Leads to: step 3

3. beta-alanine-betaine biosynthesis
Inputs: N,N-dimethyl-beta-alanine + AdoMet
Outputs: beta-alanine betaine + AdoHcy
Location: cytosol

Genes (1): LOC103449972